L-tryptophan biosynthesis in Desulfocapsa sulfexigens DSM 10523

Class: Amino-acid biosynthesis. Proteins placed by automatic annotation (unreviewed entries).

Sub-pathway: L-tryptophan from chorismate
Step 1 of 5: anthranilate synthase (EC 4.1.3.27). Genes: trpE (UWK_02918, M1P7L2)
  chorismate + L-glutamine = anthranilate + pyruvate + L-glutamate + H(+) [RHEA:21732]
Step 2 of 5: anthranilate phosphoribosyltransferase (EC 2.4.2.18). Genes: trpD (UWK_02916, M1PT08)
  N-(5-phospho-beta-D-ribosyl)anthranilate + diphosphate = 5-phospho-alpha-D-ribose 1-diphosphate + anthranilate [RHEA:11768]
Step 3 of 5: phosphoribosylanthranilate isomerase (EC 5.3.1.24). Genes: trpF (UWK_02914, M1NIQ6)
  N-(5-phospho-beta-D-ribosyl)anthranilate = 1-(2-carboxyphenylamino)-1-deoxy-D-ribulose 5-phosphate [RHEA:21540]
Step 4 of 5: indole-3-glycerol-phosphate synthase (EC 4.1.1.48). Genes: trpC (UWK_02915, M1PIM9)
  1-(2-carboxyphenylamino)-1-deoxy-D-ribulose 5-phosphate + H(+) = (1S,2R)-1-C-(indol-3-yl)glycerol 3-phosphate + CO2 + H2O [RHEA:23476]
Step 5 of 5: tryptophan synthase (EC 4.2.1.20). Genes: trpB (UWK_03366, M1P8T5), trpB (UWK_03329, M1PJW7), trpA (UWK_03330, M1PU37)
  (1S,2R)-1-C-(indol-3-yl)glycerol 3-phosphate + L-serine = D-glyceraldehyde 3-phosphate + L-tryptophan + H2O [RHEA:10532]
